L-methionine biosynthesis via de novo pathway in Syntrophomonas wolfei subsp. wolfei str. Goettingen G311

Class: Amino-acid biosynthesis. Proteins placed by automatic annotation (unreviewed entries).

Sub-pathway: L-homoserine from L-aspartate
Step 1 of 3: aspartate kinase (EC 2.7.2.4). Genes: Swol_1317 (Q0AXC9)
  L-aspartate + ATP = 4-phospho-L-aspartate + ADP [RHEA:23776]
Step 2 of 3: aspartate-semialdehyde dehydrogenase (EC 1.2.1.11). Genes: asd (Swol_1270, Q0AXH5)
  L-aspartate 4-semialdehyde + phosphate + NADP(+) = 4-phospho-L-aspartate + NADPH + H(+) [RHEA:24284]
Step 3 of 3: homoserine dehydrogenase (EC 1.1.1.3). Genes: Swol_1319 (Q0AXC7)
  L-homoserine + NADP(+) = L-aspartate 4-semialdehyde + NADPH + H(+) [RHEA:15761]

Sub-pathway: L-methionine from L-homocysteine (MetE route)
Step 1 of 1: 5-methyltetrahydropteroyltriglutamate--homocysteine S-methyltransferase (EC 2.1.1.14). Genes: metE (Swol_0933, Q0AYF6)
  5-methyltetrahydropteroyltri-L-glutamate + L-homocysteine = tetrahydropteroyltri-L-glutamate + L-methionine [RHEA:21196]

Sub-pathway: L-methionine from L-homocysteine (MetH route)
Step 1 of 1: methionine synthase (EC 2.1.1.13). Genes: Swol_1442 (Q0AX05)
  (6S)-5-methyl-5,6,7,8-tetrahydrofolate + L-homocysteine = (6S)-5,6,7,8-tetrahydrofolate + L-methionine [RHEA:11172]
